Amino acids and related molecules in Lyngbya aestuarii BL J
Subsystem of EMBL GEMs Lyngbya aestuarii BL J, a genome-scale metabolic model of Lyngbya aestuarii BL J. It holds 8 reactions and 5 genes.
The model file names no subsystems; reactions are grouped by the subsystem or pathway that their identifiers have in BiGG, VMH, KEGG or MetaCyc, so a group may be only a fragment of its pathway.

- Acetyl-CoA + H2O + 2,3,4,5-Tetrahydrodipicolinate -> CoA + N Acetyl L 2 amino 6 oxopimelate in the cytosol. Tetrahydrodipicolinate acetyltransferase (EC 2.3.1.-, 2.3.1.89), encoded by WP_023068919.1.
- L-Glutamate + N Acetyl L 2 amino 6 oxopimelate -> 2-Oxoglutarate + N6 Acetyl LL 2 6 diaminopimelate in the cytosol. Acetyl L L diaminopimelate aminotransferase, no gene assigned.
- H2O + N6 Acetyl LL 2 6 diaminopimelate <-> LL-2,6-Diaminoheptanedioate + Acetate in the cytosol. N6 acetyl LL 2 6 diaminoheptanedioate amidohydrolase, no gene assigned.
- (R)-2,3-Dihydroxy-3-methylpentanoate -> H2O + R 2 Oxo 3 methylpentanoate in the cytosol. Dihydroxy acid dehydratase  2 3 dihydroxy 3 methylpentanoate, no gene assigned.
- H2O + L-Isoleucine + NAD+ <-> H+ + NADH + Ammonium + R 2 Oxo 3 methylpentanoate in the cytosol. Isoleucine dehydrogenase (EC 1.4.1.20, 1.4.1.9), encoded by WP_023065257.1.
- 2,3-diketo-5-methylthio-1-phosphopentane <-> H+ + 2 hydroxy 3 keto 5 methylthiopentenyl 1 phosphate in the cytosol. 2 3 diketo 5 methylthiopentyl 1 phosphate enolase (EC 3.1.3.77, 5.3.2.5), encoded by WP_023067494.1.
- H2O + 2 hydroxy 3 keto 5 methylthiopentenyl 1 phosphate -> H+ + Phosphate + 1 2 dihydroxy 3 keto 5 methylthiopentene in the cytosol. 2 hydroxy 3 keto 5 methylthiopentenyl 1 phosphate phophatase, encoded by WP_023067244.1.
- L-Glutamate + 3-(Imidazol-4-yl)-2-oxopropyl phosphate -> 2-Oxoglutarate + H+ + L-Histidinol phosphate in the cytosol. Histidinol phosphate transaminase (EC 2.6.1.9), encoded by WP_023065856.1.